Cell cycle organisation > mitosis and meiosis > meiotic recombination > meiotic crossover
Lotus japonicus, MapMan bin assignment (PLAZA 5.0)

Identifier: 13.3.5.5
Parent bin: Cell cycle organisation > mitosis and meiosis > meiotic recombination
Child terms with annotated genes: Cell cycle organisation > mitosis and meiosis > meiotic recombination > meiotic crossover > class I interference-sensitive crossover pathway (11); Cell cycle organisation > mitosis and meiosis > meiotic recombination > meiotic crossover > class II interference-insensitive crossover pathway (6); Cell cycle organisation > mitosis and meiosis > meiotic recombination > meiotic crossover > RTR Holliday junction dissolution complex (4); Cell cycle organisation > mitosis and meiosis > meiotic recombination > meiotic crossover > FANCM-MHF DNA remodeling complex (3); Cell cycle organisation > mitosis and meiosis > meiotic recombination > meiotic crossover > FIGL1-FLIP meiotic crossover regulator complex (2)

Cell cycle organisation > mitosis and meiosis > meiotic recombination > meiotic crossover > class I interference-sensitive crossover pathway (11):
- Lj1g0009003
- Lj2g0020546
- Lj2g0021636
- Lj1g0021386
- Lj1g0013932
- Lj1g0025378
- Lj3g0000289
- Lj3g0009226
- Lj1g0018735
- Lj2g0003134
- LjContig00272g0019234

Cell cycle organisation > mitosis and meiosis > meiotic recombination > meiotic crossover > class II interference-insensitive crossover pathway (6):
- Lj1g0006842
- Lj1g0016698
- Lj1g0022138
- Lj2g0021879
- Lj3g0016020
- Lj4g0013346

Cell cycle organisation > mitosis and meiosis > meiotic recombination > meiotic crossover > RTR Holliday junction dissolution complex (4):
- Lj4g0026231
- Lj1g0008046
- Lj3g0012043
- Lj6g0022943

Cell cycle organisation > mitosis and meiosis > meiotic recombination > meiotic crossover > FANCM-MHF DNA remodeling complex (3):
Lj1g0016164, Lj3g0009157, Lj4g0027684

Cell cycle organisation > mitosis and meiosis > meiotic recombination > meiotic crossover > FIGL1-FLIP meiotic crossover regulator complex (2):
Lj2g0016330, Lj5g0018955
